A KEGG organism pathway
Organism: Capillimicrobium parvum (Prokaryotes > Bacteria > Actinomycetota > Capillimicrobium)
The steps and any description are KEGG's general ones. This genome's genes are matched to them by orthology.

Reactions:
Acetyl phosphate <=> Acetate. ATP + Acetate <=> ADP + Acetyl phosphate (R00315, EC 2.7.2.1). Catalysed by acetate kinase: ackA (DSM104329_01499).
L-Cysteate => Taurine. L-Cysteate <=> Taurine + CO2 (R01682, EC 4.1.1.15). Catalysed by glutamate decarboxylase: gadA_1 (DSM104329_02609), gadA_2 (DSM104329_04223).
Taurine => Sulfoacetaldehyde. Taurine + H2O + 2 Ferricytochrome c <=> Sulfoacetaldehyde + Ammonia + 2 Ferrocytochrome c + 2 H+ (R01685, EC 1.4.2.-). Catalysed by taurine dehydrogenase small subunit: DSM104329_02934.
Taurine => 5-L-Glutamyl-taurine. (5-L-Glutamyl)-peptide + Taurine <=> Peptide + 5-L-Glutamyl-taurine (R01687, EC 2.3.2.2). Catalysed by gamma-glutamyltranspeptidase / glutathione hydrolase: acyI (DSM104329_01396), ywrD (DSM104329_02104).
L-Alanine <=> Pyruvate. L-Alanine + NAD+ + H2O <=> Pyruvate + Ammonia + NADH + H+ (R00396, EC 1.4.1.1). Catalysed by alanine dehydrogenase: ald_2 (DSM104329_00890), ald_3 (DSM104329_04700); alanine dehydrogenase: ala_1 (DSM104329_05304).
3-Sulfino-L-alanine => Hypotaurine. 3-Sulfino-L-alanine <=> Hypotaurine + CO2 (R02466, EC 4.1.1.15). Catalysed by glutamate decarboxylase: gadA_1, gadA_2.

The pathway described above: Taurine and hypotaurine metabolism - Capillimicrobium parvum
KEGG pathway sbae00430
Class: Metabolism > Metabolism of other amino acids
